platensimycin biosynthesis in Minicystis rosea
Subsystem of Minicystis-rosea (paromita98/RECONSTRUCTION-OF-GENOME-SCALE-METABOLIC-MODEL), a genome-scale metabolic model of Minicystis rosea. It holds 62 reactions and 8 genes.

1. ATP:L-aspartate 4-phosphotransferase, EC 2.7.2.4
   ATP + L-Aspartate <-> ADP + 4-Phospho-L-aspartate  (cytosol)
   Genes: NZ_CP016211_1_12417409_12418599 or NZ_CP016211_1_13410437_13409253

2. L-Aspartate-4-semialdehyde:NADP+ oxidoreductase (phosphorylating), EC 1.2.1.11
   Phosphate + NADP + L-Aspartate4-semialdehyde <-> H+ + NADPH + 4-Phospho-L-aspartate  (cytosol)
   Genes: NZ_CP016211_1_3671953_3672906

3. Succinyl-CoA:acetyl-CoA C-acyltransferase, EC 2.3.1.16
   CoA + 3-Oxoadipyl-CoA -> Acetyl-CoA + Succinyl-CoA  (cytosol)
   Genes: NZ_CP016211_1_11582027_11580759 or NZ_CP016211_1_11746263_11747450

4. acetyl-CoA:propanoyl-CoA 2-C-acetyltransferase, EC 2.3.1.16
   Acetyl-CoA + Propionyl-CoA <-> CoA + 2-Methylacetoacetyl-CoA  (cytosol)
   Genes: NZ_CP016211_1_11582027_11580759 or NZ_CP016211_1_11746263_11747450

5. butanoyl-CoA:acetyl-CoA C-butanoyltransferase, EC 2.3.1.16, 2.3.1.9
   Acetyl-CoA + Butyryl-CoA <-> CoA + 3-Oxohexanoyl-CoA  (cytosol)
   Genes: NZ_CP016211_1_11582027_11580759 or NZ_CP016211_1_11746263_11747450

6. (S)-Hydroxyhexanoyl-CoA:NAD+ oxidoreductase, EC 1.1.1.35
   NAD + (S)-Hydroxyhexanoyl-CoA <-> H+ + NADH + 3-Oxohexanoyl-CoA  (cytosol)
   Genes: NZ_CP016211_1_11580693_11578555 or NZ_CP016211_1_3588381_3586222

7. Octanoyl-CoA:acetyl-CoA C-acyltransferase, EC 2.3.1.16
   Acetyl-CoA + Octanoyl-CoA <-> CoA + 3-Oxodecanoyl-CoA  (cytosol)
   Genes: NZ_CP016211_1_11582027_11580759 or NZ_CP016211_1_11746263_11747450

8. (S)-Hydroxydecanoyl-CoA:NAD+ oxidoreductase, EC 1.1.1.35
   NAD + (S)-Hydroxydecanoyl-CoA <-> H+ + NADH + 3-Oxodecanoyl-CoA  (cytosol)
   Genes: NZ_CP016211_1_11580693_11578555 or NZ_CP016211_1_3588381_3586222

9. myristoyl-CoA:acetylCoA C-myristoyltransferase, EC 2.3.1.16
   Acetyl-CoA + Myristoyl-CoA <-> CoA + 3-Oxopalmitoyl-CoA  (cytosol)
   Genes: NZ_CP016211_1_11582027_11580759 or NZ_CP016211_1_11746263_11747450

10. (S)-3-Hydroxyhexadecanoyl-CoA:NAD+ oxidoreductase, EC 1.1.1.35
   NAD + (S)-3-Hydroxyhexadecanoyl-CoA <-> H+ + NADH + 3-Oxopalmitoyl-CoA  (cytosol)
   Genes: NZ_CP016211_1_11580693_11578555 or NZ_CP016211_1_3588381_3586222

11. Decanoyl-CoA:acetyl-CoA C-acyltransferase, EC 2.3.1.16
   Acetyl-CoA + Decanoyl-CoA <-> CoA + 3-Oxododecanoyl-CoA  (cytosol)
   Genes: NZ_CP016211_1_11582027_11580759 or NZ_CP016211_1_11746263_11747450

12. (S)-3-Hydroxydodecanoyl-CoA:NAD+ oxidoreductase, EC 1.1.1.35
   NAD + (S)-3-Hydroxydodecanoyl-CoA <-> H+ + NADH + 3-Oxododecanoyl-CoA  (cytosol)
   Genes: NZ_CP016211_1_11580693_11578555 or NZ_CP016211_1_3588381_3586222

13. Hexanoyl-CoA:acetyl-CoA C-acyltransferase, EC 2.3.1.16
   Acetyl-CoA + Hexanoyl-CoA <-> CoA + 3-Oxooctanoyl-CoA  (cytosol)
   Genes: NZ_CP016211_1_11582027_11580759 or NZ_CP016211_1_11746263_11747450

14. (S)-Hydroxyoctanoyl-CoA:NAD+ oxidoreductase, EC 1.1.1.35
   NAD + (S)-Hydroxyoctanoyl-CoA <-> H+ + NADH + 3-Oxooctanoyl-CoA  (cytosol)
   Genes: NZ_CP016211_1_11580693_11578555 or NZ_CP016211_1_3588381_3586222

15. rxn03796, EC 2.3.1.16
   CoA + Benzoyl acetyl-CoA <-> H+ + Acetyl-CoA + Benzoyl-CoA  (cytosol)
   Genes: NZ_CP016211_1_11582027_11580759 or NZ_CP016211_1_11746263_11747450

16. Acyl-CoA:acetyl-CoA C-acyltransferase, EC 2.3.1.16
   Acetyl-CoA + Acyl-CoA <-> CoA + 3-Oxoacyl-CoA  (cytosol)
   Genes: NZ_CP016211_1_11582027_11580759 or NZ_CP016211_1_11746263_11747450

17. (3S)-3-Hydroxyacyl-CoA:NAD+ oxidoreductase, EC 1.1.1.35
   NAD + (S)-3-Hydroxyacyl-CoA <-> H+ + NADH + 3-Oxoacyl-CoA  (cytosol)
   Genes: NZ_CP016211_1_11580693_11578555 or NZ_CP016211_1_3588381_3586222

18. Lauroyl-CoA:acetyl-CoA C-acyltransferase, EC 2.3.1.16
   Acetyl-CoA + Lauroyl-CoA <-> CoA + 3-Oxotetradecanoyl-CoA  (cytosol)
   Genes: NZ_CP016211_1_11582027_11580759 or NZ_CP016211_1_11746263_11747450

19. (S)-3-Hydroxytetradecanoyl-CoA:NAD+ oxidoreductase, EC 1.1.1.35
   H+ + NADH + 3-Oxotetradecanoyl-CoA -> NAD + (S)-3-Hydroxytetradecanoyl-CoA  (cytosol)
   Genes: NZ_CP016211_1_11580693_11578555 or NZ_CP016211_1_3588381_3586222

20. (S)-3-Hydroxytetradecanoyl-CoA hydro-lyase, EC 4.2.1.74
   (S)-3-Hydroxytetradecanoyl-CoA <-> H2O + (2E)-Tetradecenoyl-CoA  (cytosol)
   Genes: NZ_CP016211_1_11580693_11578555 or NZ_CP016211_1_3588339_3586228

21. rxn07681, EC 2.3.1.16
   Acetyl-CoA + OPC6-CoA <-> CoA + 3-Oxo-OPC8-CoA  (cytosol)
   Genes: NZ_CP016211_1_11582027_11580759 or NZ_CP016211_1_11746263_11747450

22. rxn07680, EC 1.1.1.35
   NAD + 3-Hydroxy-OPC8-CoA <-> H+ + NADH + 3-Oxo-OPC8-CoA  (cytosol)
   Genes: NZ_CP016211_1_11580693_11578555 or NZ_CP016211_1_3588381_3586222

23. rxn07685, EC 2.3.1.16
   Acetyl-CoA + OPC4-CoA <-> CoA + 3-Oxo-OPC6-CoA  (cytosol)
   Genes: NZ_CP016211_1_11582027_11580759 or NZ_CP016211_1_11746263_11747450

24. rxn07684, EC 1.1.1.35
   NAD + 3-Hydroxy-OPC6-CoA <-> H+ + NADH + 3-Oxo-OPC6-CoA  (cytosol)
   Genes: NZ_CP016211_1_11580693_11578555 or NZ_CP016211_1_3588381_3586222

25. rxn07689, EC 2.3.1.16
   Acetyl-CoA + (+)-7-Isojasmonic acid CoA <-> CoA + 3-Oxo-OPC4-CoA  (cytosol)
   Genes: NZ_CP016211_1_11582027_11580759 or NZ_CP016211_1_11746263_11747450

26. rxn07688, EC 1.1.1.35
   NAD + 3-Hydroxy-OPC4-CoA <-> H+ + NADH + 3-Oxo-OPC4-CoA  (cytosol)
   Genes: NZ_CP016211_1_11580693_11578555 or NZ_CP016211_1_3588381_3586222

27. rxn07727, EC 2.3.1.16
   Acetyl-CoA + (4Z,7Z,10Z,13Z,16Z,19Z)-Docosahexaenoyl-CoA <-> CoA + (6Z,9Z,12Z,15Z,18Z,21Z)-3-Oxotetracosahexa-6,9,12,15,18,21-enoyl-CoA  (cytosol)
   Genes: NZ_CP016211_1_11582027_11580759 or NZ_CP016211_1_11746263_11747450

28. rxn07743, EC 2.3.1.16
   Acetyl-CoA + (4Z,7Z,10Z,13Z,16Z)-Docosapentaenoyl-CoA <-> CoA + (6Z,9Z,12Z,15Z,18Z)-3-Oxotetracosapenta-6,9,12,15,18-enoyl-CoA  (cytosol)
   Genes: NZ_CP016211_1_11582027_11580759 or NZ_CP016211_1_11746263_11747450

29. 7-methyl-3-oxo-6-octenoyl-CoA:acetyl-CoA C-acyltransferase, EC 2.3.1.16
   CoA + 7-Methyl-3-oxo-6-octenoyl-CoA <-> Acetyl-CoA + 5-Methylhex-4-enoyl-CoA  (cytosol)
   Genes: NZ_CP016211_1_11582027_11580759 or NZ_CP016211_1_11746263_11747450

30. 3-methylcrotonyl-CoA:acetyl-CoA C-acyltransferase, EC 2.3.1.16
   CoA + 5-Methyl-3-oxo-4-hexenoyl-CoA <-> H+ + Acetyl-CoA + Dimethylacryloyl-CoA  (cytosol)
   Genes: NZ_CP016211_1_11582027_11580759 or NZ_CP016211_1_11746263_11747450

31. 3-Hydroxyisopentyl-CoA hydro-lyase, EC 4.2.1.17
   3-Hydroxyisovaleryl-CoA <-> H+ + H2O + Dimethylacryloyl-CoA  (cytosol)
   Genes: NZ_CP016211_1_11580693_11578555 or NZ_CP016211_1_3588339_3586228

32. (S)-3-Hydroxybutanoyl-CoA:NAD+ oxidoreductase, EC 1.1.1.35
   NAD + (S)-3-Hydroxybutyryl-CoA <-> H+ + NADH + Acetoacetyl-CoA  (cytosol)
   Genes: NZ_CP016211_1_11580693_11578555 or NZ_CP016211_1_3588381_3586222

33. 3-Hydroxypropionyl-CoA hydro-lyase, EC 4.2.1.17
   3-Hydroxypropanoyl-CoA <-> H2O + Acrylyl-CoA  (cytosol)
   Genes: NZ_CP016211_1_11580693_11578555 or NZ_CP016211_1_3588339_3586228

34. (S)-3-Hydroxydodecanoyl-CoA hydro-lyase, EC 4.2.1.74
   (S)-3-Hydroxydodecanoyl-CoA <-> H2O + (2E)-Dodecenoyl-CoA  (cytosol)
   Genes: NZ_CP016211_1_11580693_11578555 or NZ_CP016211_1_3588339_3586228

35. (2S,3S)-3-Hydroxy-2-methylbutanoyl-CoA hydro-liase, EC 4.2.1.17
   2-methyl-3-hydroxy-butyryl-CoA <-> H2O + Tiglyl-CoA  (cytosol)
   Genes: NZ_CP016211_1_11580693_11578555 or NZ_CP016211_1_3588339_3586228

36. Enoyl-CoA-hydratase-1, EC 4.2.1.17
   H+ + H2O + Tiglyl-CoA <-> 3-Hydroxy-2-methyl-butyryl-CoA  (cytosol)
   Genes: NZ_CP016211_1_11580693_11578555 or NZ_CP016211_1_3588339_3586228

37. (S)-3-Hydroxyisobutyryl-CoA hydro-lyase, EC 4.2.1.17
   H2O + Methacrylyl-CoA <-> (S)-3-Hydroxyisobutyryl-CoA  (cytosol)
   Genes: NZ_CP016211_1_11580693_11578555 or NZ_CP016211_1_3588339_3586228

38. (S)-3-Hydroxyhexadecanoyl-CoA hydro-lyase, EC 4.2.1.74
   (S)-3-Hydroxyhexadecanoyl-CoA <-> H2O + (2E)-Hexadecenoyl-CoA  (cytosol)
   Genes: NZ_CP016211_1_11580693_11578555 or NZ_CP016211_1_3588339_3586228

39. (S)-Hydroxydecanoyl-CoA hydro-lyase, EC 4.2.1.74
   (S)-Hydroxydecanoyl-CoA <-> H2O + (2E)-Decenoyl-CoA  (cytosol)
   Genes: NZ_CP016211_1_11580693_11578555 or NZ_CP016211_1_3588339_3586228

40. (S)-Hydroxyoctanoyl-CoA hydro-lyase, EC 4.2.1.74
   (S)-Hydroxyoctanoyl-CoA <-> H2O + (2E)-Octenoyl-CoA  (cytosol)
   Genes: NZ_CP016211_1_11580693_11578555 or NZ_CP016211_1_3588339_3586228

41. (S)-Hydroxyhexanoyl-CoA hydro-lyase, EC 4.2.1.74
   (S)-Hydroxyhexanoyl-CoA <-> H2O + (2E)-Hexenoyl-CoA  (cytosol)
   Genes: NZ_CP016211_1_11580693_11578555 or NZ_CP016211_1_3588339_3586228

42. 3alpha,7alpha,24-trihydroxy-5beta-cholestanoyl-CoA:NAD+ oxidoreductase, EC 1.1.1.35
   NAD + 3alpha,7alpha,24-Trihydroxy-5beta-cholestanoyl-CoA <-> H+ + NADH + 3alpha,7alpha-Dihydroxy-5beta-24-oxocholestanoyl-CoA  (cytosol)
   Genes: NZ_CP016211_1_11580693_11578555 or NZ_CP016211_1_3588381_3586222

43. acetyl-CoA C-acyltransferase, putative / 3-ketoacyl-CoA thiolase, putative, EC 2.3.1.16
   CoA + 3alpha,7alpha-Dihydroxy-5beta-24-oxocholestanoyl-CoA -> Propionyl-CoA + Chenodeoxyglycocholoyl-CoA  (cytosol)
   Genes: NZ_CP016211_1_11582027_11580759 or NZ_CP016211_1_11746263_11747450

44. 3alpha,7alpha,12alpha,24-tetrahydroxy-5beta-cholestanoyl-CoA:NAD+ oxidoreductase, EC 1.1.1.35
   NAD + 3alpha,7alpha,12alpha,24-Tetrahydroxy-5beta-cholestanoyl-CoA <-> H+ + NADH + 3alpha,7alpha,12alpha-Trihydroxy-5beta-24-oxocholestanoyl-CoA  (cytosol)
   Genes: NZ_CP016211_1_11580693_11578555 or NZ_CP016211_1_3588381_3586222

45. 3alpha,7alpha,12alpha,24-tetrahydroxy-5beta-cholestanoyl-CoA:NAD+ oxidoreductase, EC 1.1.1.35
   NAD + (24R,25R)-3alpha,7alpha,12alpha,24-Tetrahydroxy-5beta-cholestan-26- oyl-CoA <-> H+ + NADH + 3alpha,7alpha,12alpha-Trihydroxy-5beta-24-oxocholestanoyl-CoA  (cytosol)
   Genes: NZ_CP016211_1_11580693_11578555 or NZ_CP016211_1_3588381_3586222

46. (3S)-3-Hydroxyacyl-CoA:NAD+ oxidoreductase, EC 1.1.1.35
   NAD + (Hydroxymethylphenyl)succinyl-CoA <-> H+ + NADH + Benzoylsuccinyl-CoA  (cytosol)
   Genes: NZ_CP016211_1_11580693_11578555 or NZ_CP016211_1_3588381_3586222

47. cis-2-Methyl-5-isopropylhexa-2,5-dienoyl-CoA hydro-lyase, EC 4.2.1.17
   H2O + cis-2-Methyl-5-isopropylhexa-2,5-dienoyl-CoA <-> 3-Hydroxy-2,6-dimethyl-5-methylene-heptanoyl-CoA  (cytosol)
   Genes: NZ_CP016211_1_11580693_11578555 or NZ_CP016211_1_3588339_3586228

48. trans-2-Methyl-5-isopropylhexa-2,5-dienoyl-CoA hydro-lyase, EC 4.2.1.17
   H2O + trans-2-Methyl-5-isopropylhexa-2,5-dienoyl-CoA <-> 3-Hydroxy-2,6-dimethyl-5-methylene-heptanoyl-CoA  (cytosol)
   Genes: NZ_CP016211_1_11580693_11578555 or NZ_CP016211_1_3588339_3586228

49. (S)-3-hydroxyacyl-CoA:NAD+ oxidoreductase, EC 1.1.1.35
   H+ + NADH + 3-Oxoadipyl-CoA -> NAD + (3S)-3-Hydroxyadipyl-CoA  (cytosol)
   Genes: NZ_CP016211_1_11580693_11578555 or NZ_CP016211_1_3588381_3586222

50. (3S)-3-hydroxyacyl-CoA hydro-lyase, EC 4.2.1.17
   H2O + 5-Carboxy-2-pentenoyl-CoA <-> H+ + (3S)-3-Hydroxyadipyl-CoA  (cytosol)
   Genes: NZ_CP016211_1_11580693_11578555 or NZ_CP016211_1_3588339_3586228

51. (3S)-3-Hydroxyacyl-CoA hydro-lyase, EC 4.2.1.74
   (S)-3-Hydroxyacyl-CoA <-> H2O + trans-2-Enoyl-CoA  (cytosol)
   Genes: NZ_CP016211_1_11580693_11578555 or NZ_CP016211_1_3588339_3586228

52. (3R)-3-Hydroxyacyl-CoA hydro-lyase, EC 4.2.1.17
   (R)-3-Hydroxyacyl-CoA <-> H2O + cis-2,3-Dehydroacyl-CoA  (cytosol)
   Genes: NZ_CP016211_1_11580693_11578555 or NZ_CP016211_1_3588339_3586228

53. rxn07679, EC 4.2.1.74
   3-Hydroxy-OPC8-CoA <-> H2O + trans-2-Enoyl-OPC8-CoA  (cytosol)
   Genes: NZ_CP016211_1_11580693_11578555 or NZ_CP016211_1_3588339_3586228

54. rxn07683, EC 4.2.1.74
   3-Hydroxy-OPC6-CoA <-> H2O + trans-2-Enoyl-OPC6-CoA  (cytosol)
   Genes: NZ_CP016211_1_11580693_11578555 or NZ_CP016211_1_3588339_3586228

55. rxn07687, EC 4.2.1.74
   3-Hydroxy-OPC4-CoA <-> H2O + trans-2-Enoyl-OPC4-CoA  (cytosol)
   Genes: NZ_CP016211_1_11580693_11578555 or NZ_CP016211_1_3588339_3586228

56. 3-hydroxy-5-methylhex-4-enoyl-CoA hydro-lyase, EC 4.2.1.17
   H2O + (2E)-5-Methylhexa-2,4-dienoyl-CoA <-> 3-Hydroxy-5-methylhex-4-enoyl-CoA  (cytosol)
   Genes: NZ_CP016211_1_11580693_11578555 or NZ_CP016211_1_3588339_3586228

57. 3-hydroxy-5-methylhex-4-enoyl-CoA:NAD+ oxidoreductase, EC 1.1.1.35
   NAD + 3-Hydroxy-5-methylhex-4-enoyl-CoA <-> H+ + NADH + 5-Methyl-3-oxo-4-hexenoyl-CoA  (cytosol)
   Genes: NZ_CP016211_1_11580693_11578555 or NZ_CP016211_1_3588381_3586222

58. 3-hydroxyacyl-CoA dehydratase (3-hydroxyoctadecanoyl-CoA), EC 4.2.1.17
   (S)-3-Hydroxyoctadecanoyl-CoA <-> H2O + (2E)-Octadecenoyl-CoA  (cytosol)
   Genes: NZ_CP016211_1_11580693_11578555 or NZ_CP016211_1_3588339_3586228

59. 3-hydroxyacyl-CoA dehydrogenase (3-oxooctadecanoyl-CoA), EC 1.1.1.35
   NAD + (S)-3-Hydroxyoctadecanoyl-CoA -> H+ + NADH + 3-Oxostearoyl-CoA  (cytosol)
   Genes: NZ_CP016211_1_11580693_11578555 or NZ_CP016211_1_3588381_3586222

60. 3-ketoacyl-CoA thiolase, EC 2.3.1.16
   CoA + 3-Oxostearoyl-CoA -> H+ + Acetyl-CoA + Palmitoyl-CoA  (cytosol)
   Genes: NZ_CP016211_1_11582027_11580759 or NZ_CP016211_1_11746263_11747450

61. Enoyl-CoA hydratase, EC 4.2.1.17
   H+ + H2O + Methacrylyl-CoA <-> 3-Hydroxyisobutyryl-CoA  (cytosol)
   Genes: NZ_CP016211_1_11580693_11578555 or NZ_CP016211_1_3588339_3586228

62. 3-Hydroxy-2-methylpropanoate:NAD+ oxidoreductase, EC 1.1.1.35
   NAD + (2R)-3-hydroxy-2-methylpropanoate <-> H+ + NADH + (2S)-2-methyl-3-oxopropanoate  (cytosol)
   Genes: NZ_CP016211_1_11580693_11578555 or NZ_CP016211_1_3588381_3586222